Organism: Streptomyces paromomycinus. Proteins placed by automatic annotation (unreviewed entries).

Member: 5-amino-6-(D-ribitylamino)uracil--L-tyrosine 4-hydroxyphenyl transferase (EC 2.5.1.147); 7,8-didemethyl-8-hydroxy-5-deazariboflavin synthase (EC 4.3.1.32). Genes: fbiC (GKJPGBOP_04800, A0A401W6X5)
  5-amino-6-(D-ribitylamino)uracil + L-tyrosine + S-adenosyl-L-methionine = 5-amino-5-(4-hydroxybenzyl)-6-(D-ribitylimino)-5,6-dihydrouracil + 2-iminoacetate + 5'-deoxyadenosine + L-methionine + H(+) [RHEA:55200]
  5-amino-5-(4-hydroxybenzyl)-6-(D-ribitylimino)-5,6-dihydrouracil + S-adenosyl-L-methionine = 7,8-didemethyl-8-hydroxy-5-deazariboflavin + 5'-deoxyadenosine + L-methionine + NH4(+) + H(+) [RHEA:55204]

Pathway: coenzyme F0 biosynthesis (cofactor biosynthesis) in Streptomyces paromomycinus.
